Thymidylate biosynthesis in Pseudopedobacter saltans DSM 12145

Genome GCF_000190735.1 (Bacteroidota); 3 of 7 orthologous groups present.

- Dcd, dCTP deaminase (COG0717; EC 3.5.4.13): PEDSA_RS18005 (WP_013634598.1, 178 aa)
- Dut, dUTP pyrophosphatase (dUTPase) (COG0756; EC 3.6.1.23): PEDSA_RS16415 (WP_013634286.1, 144 aa)
- ThyA, Thymidylate synthase (COG0207; EC 2.1.1.45): PEDSA_RS10210 (WP_013633082.1, 264 aa)
Not found in this genome: NrdD (COG1328), Dut2 (COG4508), ThyX (COG1351), Tmk (COG0125)
